Photosynthesis > photophosphorylation > cytochrome b6/f complex > assembly > CCB cytochrome b6 maturation system (system IV) > assembly factor (CCB1)
Trifolium pratense, MapMan bin assignment (PLAZA 5.0)

Identifier: 1.1.2.9.1.1
Parent bin: Photosynthesis > photophosphorylation > cytochrome b6/f complex > assembly > CCB cytochrome b6 maturation system (system IV)

Genes assigned to this bin (1):
- TPR.G15411
